Processing of SMDT1

Organism: Bos taurus
Source: Reactome R-BTA-8949664

Inferred computationally, by protein orthology, from the curated human pathway; names of forms and residue numbers follow that pathway's proteins.

References, PMID: 27642048

Parent pathway: Mitochondrial calcium ion transport

Steps, following the curated links (steps without a link are placed after those that make their inputs):

1. C2orf47:AFG3L2 binds the transit peptide of SMDT1
C2orf47:AFG3L2:SPG7:PHB:PHB2 + SMDT1(1-107) → proSMDT1:C2orf47:AFG3L2:SPG7:PHB:PHB2
Takes place in: mitochondrial inner membrane
Where:
  C2orf47:AFG3L2:SPG7:PHB:PHB2 = complex of SPG7, AFG3L2:Zn2+, PHB:PHB2 ring, MAIP1
  AFG3L2:Zn2+ = complex of AFG3L2, Zn2+
  PHB:PHB2 ring = complex of 14 PHB:PHB2
  PHB:PHB2 = complex of PHB1(2-272), PHB2
  proSMDT1:C2orf47:AFG3L2:SPG7:PHB:PHB2 = complex of C2orf47:AFG3L2:SPG7:PHB:PHB2, SMDT1(1-107)
References, PMID: 27642048
Leads to: step 2

2. PMPCA:PMPCB cleaves the transit peptide of proSMDT1 (proEMRE)
proSMDT1:C2orf47:AFG3L2:SPG7:PHB:PHB2 [mitochondrial inner membrane] → SMDT1(53-107) [mitochondrial inner membrane] + C2orf47:AFG3L2:SPG7:PHB:PHB2 [mitochondrial inner membrane] + SMDT1(1-52) [mitochondrial matrix]
Catalyst: Mitochondrial processing peptidase [mitochondrial matrix], metalloendopeptidase activity (active unit: PMPCB) (EC 3.4.24.-)
Where:
  Mitochondrial processing peptidase = complex of PMPCA, PMPCB:Zn2+
  PMPCB:Zn2+ = complex of Zn2+, PMPCB
References, PMID: 27642048
Leads to: step 3, step 4
Leads on, in another pathway, to: MCU translocates calcium from the mitochondrial intermembrane space to the mitochondrial matrix (in Mitochondrial calcium ion transport)

3. SMDT1 assists in assembling MCU, MCUB, MICU1, MICU2 (or MICU3) yielding the MCU complex
SMDT1(53-107) + MICU1 + F1MDL6 + MICU2,3 + MCUB → MCU complex
Takes place in: mitochondrial inner membrane
Where:
  MICU2,3 = any of MICU2, MICU3
  MCU complex = complex of SMDT1(53-107), MICU1, F1MDL6, MICU2,3, MCUB
References, PMID: 27642048

4. AFG3L2 (m-AAA protease) degrades SMDT1 that is not assembled in MCU
Failed reaction: it does not take place, and no products form. Normal inputs: SMDT1(53-107)
Takes place in: mitochondrial inner membrane
Defective catalyst: C2orf47:AFG3L2:SPG7:PHB:PHB2, lacking its normal metalloendopeptidase activity (active unit: AFG3L2:Zn2+) (EC 3.4.24.-)
References, PMID: 27642048

5. YME1L1 proteolyzes unassembled proSMDT1
Inputs: SMDT1(1-107)
Takes place in: mitochondrial inner membrane
Catalyst: STOML2:PARL:YME1L, metalloendopeptidase activity (active unit: YME1L1:Zn2+) (EC 3.4.24.-)
Where:
  STOML2:PARL:YME1L = complex of PARL, YME1L1:Zn2+, STOML2
  YME1L1:Zn2+ = complex of YME1L1, Zn2+
References, PMID: 27642048, 27737933

Genes (16): AFG3L2, F1MDL6, MAIP1, MCUB, MICU1, MICU2, MICU3, PARL, PHB1, PHB2, PMPCA, PMPCB, SMDT1, SPG7, STOML2, YME1L1